Organism: Paracoccus denitrificans PD1222. Proteins placed by automatic annotation (unreviewed entries).

Member: cytochrome-c oxidase (EC 7.1.1.9). Genes: Pden_1848 (A1B351), Pden_1938 (A1B3D7)
  4 Fe(II)-[cytochrome c] + O2 + 8 H(+)(in) = 4 Fe(III)-[cytochrome c] + 2 H2O + 4 H(+)(out) [RHEA:11436]

Pathway: oxidative phosphorylation (energy metabolism) in Paracoccus denitrificans PD1222.
